Photosynthesis > photophosphorylation > photosystem I > LHC-I complex > component LHCa5
Oryza alta, MapMan bin assignment (PLAZA 5.0)

Identifier: 1.1.4.1.5
Parent bin: Photosynthesis > photophosphorylation > photosystem I > LHC-I complex

Genes assigned to this bin (2):
- GWHGAZTO020952
- GWHGAZTO072567
